Pathway: RNA polymerase - Gossypium raimondii
KEGG pathway gra03020
Organism: Gossypium raimondii (Eukaryotes > Plants > Eudicots > Mallow family)
Genes are placed on KEGG's reference pathway by orthology. The organism may not use every step.
Class: Genetic Information Processing > Transcription

Genes
- rpoB (11538549): RNA polymerase beta subunit [K03043; EC 2.7.7.6]
- 128036791: LOW QUALITY PROTEIN: DNA-directed RNA polymerase subunit beta-like [K03043; EC 2.7.7.6]
- rpoC2 (11538544): RNA polymerase beta'' subunit [K03046; EC 2.7.7.6]
- rpoC1 (11538547): RNA polymerase beta' subunit [K03046; EC 2.7.7.6]
- 128035947: LOW QUALITY PROTEIN: DNA-directed RNA polymerase subunit beta''-like [K03046; EC 2.7.7.6]
- 128039225: LOW QUALITY PROTEIN: DNA-directed RNA polymerase subunit beta'-like [K03046; EC 2.7.7.6]
- rpoA (11538602): RNA polymerase alpha subunit [K03040; EC 2.7.7.6]
- 128037016: LOW QUALITY PROTEIN: DNA-directed RNA polymerase subunit alpha-like [K03040; EC 2.7.7.6]
- 128038443: DNA-directed RNA polymerase subunit alpha [K03040; EC 2.7.7.6]
- 128038746: DNA-directed RNA polymerase subunit alpha-like [K03040; EC 2.7.7.6]
- 128038862: DNA-directed RNA polymerase subunit alpha [K03040; EC 2.7.7.6]
- 105772811: DNA-directed RNA polymerase II subunit RPB2 [K03010; EC 2.7.7.6]
- 105803667: DNA-directed RNA polymerase II subunit RPB1 [K03006; EC 2.7.7.6]
- 105787430: DNA-directed RNA polymerase II subunit RPB1 [K03006; EC 2.7.7.6]
- 105779841: DNA-directed RNA polymerases II, IV and V subunit 3 [K03011]
- 105762801: DNA-directed RNA polymerases II, IV and V subunit 3 [K03011]
- 105790579: DNA-directed RNA polymerases II, IV and V subunit 11 [K03008]
- 105766054: DNA-directed RNA polymerases II, IV and V subunit 11 [K03008]
- 105774056: DNA-directed RNA polymerases IV and V subunit 4 [K03012]
- 105778034: DNA-directed RNA polymerase II subunit 4 [K03012]
- 105800511: DNA-directed RNA polymerase II subunit 4 [K03012]
- 105789983: DNA-directed RNA polymerase II subunit RPB7 [K03015]
- 105769125: LOW QUALITY PROTEIN: DNA-directed RNA polymerase II subunit RPB7 [K03015]
- 105775313: DNA-directed RNA polymerases II, IV and V subunit 9A [K03017]
- 105780069: DNA-directed RNA polymerase III subunit 2 [K03021; EC 2.7.7.6]
- 105788913: DNA-directed RNA polymerase III subunit 1 [K03018; EC 2.7.7.6]
- 105788753: uncharacterized protein LOC105788753 [K03020]
- 105791873: LOW QUALITY PROTEIN: uncharacterized protein LOC105791873 [K03020]
- 105771034: LOW QUALITY PROTEIN: uncharacterized protein LOC105771034 [K03020]
- 105798517: uncharacterized protein LOC105798517 [K03020]
- 105764210: uncharacterized protein LOC105764210 [K03027]
- 105786778: uncharacterized protein LOC105786778 isoform X1 [K03027]
- 105788499: LOW QUALITY PROTEIN: uncharacterized protein LOC105788499 [K03027]
- 105793135: uncharacterized protein LOC105793135 isoform X1 [K03027]
- 105779531: uncharacterized protein LOC105779531 [K03027]
- 105790784: uncharacterized protein LOC105790784 [K03027]
- 128035914: uncharacterized protein LOC128035914 isoform X1 [K03027]
- 105798538: uncharacterized protein LOC105798538 [K03023]
- 105785249: DNA-directed RNA polymerase III subunit rpc4 [K03026]
- 105781790: uncharacterized protein LOC105781790 [K03026]
- 105771231: uncharacterized protein LOC105771231 isoform X2 [K03026]
- 105803822: uncharacterized protein LOC105803822 [K14721]
- 105799763: uncharacterized protein LOC105799763 [K03024]
- 105766668: DNA-directed RNA polymerase III subunit RPC8 [K03022]
- 105796680: uncharacterized protein LOC105796680 [K25304]
- 105791524: DNA-directed RNA polymerase III subunit RPC10 isoform X1 [K03019]
- 105765689: DNA-directed RNA polymerase III subunit RPC10 [K03019]
- 105777099: DNA-directed RNA polymerase I subunit 2 [K03002; EC 2.7.7.6]
- 105788331: DNA-directed RNA polymerase I subunit 1 [K02999; EC 2.7.7.6]
- 105772199: DNA-directed RNA polymerase I subunit RPA12 [K03000]
- 105789355: DNA-directed RNA polymerase I subunit rpa49 [K03005]
- 105787372: DNA-directed RNA polymerases II and IV subunit 5A [K03013]
- 105788564: DNA-directed RNA polymerases II and IV subunit 5A [K03013]
- 105792899: DNA-directed RNA polymerases II and IV subunit 5A [K03013]
- 105799454: DNA-directed RNA polymerase V subunit 5A [K03013]
- 105791201: DNA-directed RNA polymerases II and V subunit 6B [K03014]
- 105801778: DNA-directed RNA polymerases II, IV and V subunit 6A [K03014]
- 105775720: DNA-directed RNA polymerases II, IV and V subunit 8B [K03016]
- 105766229: DNA-directed RNA polymerases II, IV and V subunit 8B [K03016]
- 128034665: DNA-directed RNA polymerases II, IV and V subunit 12 [K03009]
- 128041806: DNA-directed RNA polymerases II, IV and V subunit 12 [K03009]
- 105794642: DNA-directed RNA polymerases I, II, and III subunit RPABC5 [K03007]
- 105764280: DNA-directed RNA polymerases I, II, and III subunit RPABC5 [K03007]
- 105792169: DNA-directed RNA polymerase IV subunit 1 isoform X1 [K16250; EC 2.7.7.6]
- 105801902: DNA-directed RNA polymerase IV subunit 1 [K16250; EC 2.7.7.6]
- 105772714: DNA-directed RNA polymerase V subunit 1 [K16251; EC 2.7.7.6]
- 105774427: DNA-directed RNA polymerase D subunit 2b [K16252; EC 2.7.7.6]
- 105770546: DNA-directed RNA polymerase V subunit 7 [K16253]
- 105800582: DNA-directed RNA polymerase V subunit 7 [K16253]
